Organism: Mus musculus
Source: Rat Genome Database disease ontology annotations
Evidence codes: ISO sequence orthology

Genes annotated directly (12):
- Arid1b (AT-rich interaction domain 1B): ISO from ClinVar PMID:25674384
- Efl1 (elongation factor like GTPase 1): ISO from ClinVar PMID:25741868
- Fgfr3 (fibroblast growth factor receptor 3): ISO from ClinVar PMID:15863034
- Fn1 (fibronectin 1): ISO from ClinVar PMID:25741868
- Gjb6 (gap junction protein, beta 6): ISO from ClinVar PMID:18717672
- Kif22 (kinesin family member 22): ISO from ClinVar PMID:22152677
- Nalcn (sodium leak channel, non-selective): ISO from ClinVar PMID:25683120
- Phex (phosphate regulating endopeptidase homolog, X-linked): ISO from ClinVar PMID:25741868
- Puf60 (poly-U binding splicing factor 60): ISO from ClinVar
- Rpl13 (ribosomal protein L13): ISO from ClinVar PMID:23956136
- Slc34a3 (solute carrier family 34 (sodium phosphate), member 3): ISO from ClinVar
- Trrap (transformation/transcription domain-associated protein): ISO from ClinVar

Disease: Genu Varum
An outward slant of the thigh in which the knees are wide apart and the ankles close together. Genu varum can develop due to skeletal and joint dysplasia (e.g., OSTEOARTHRITIS; Blount's disease); and malnutrition (e.g., RICKETS; FLUORIDE POISONING).
Identifier: DOID:9004552
Synonyms: Bow Leg; Bow Legs; Genu Varus
Parent terms: is a bone disease
